7-cyano-7-deazaguanine biosynthesis in Algoriphagus ornithinivorans

Class: Purine metabolism. Proteins placed by automatic annotation (unreviewed entries).

Member: 6-carboxytetrahydropterin synthase (EC 4.1.2.50). Genes: SAMN04488519_101240 (A0A1I5APZ6), SAMN04488519_106270 (A0A1I5H3P0)
  7,8-dihydroneopterin 3'-triphosphate + H2O = 6-carboxy-5,6,7,8-tetrahydropterin + triphosphate + acetaldehyde + 2 H(+) [RHEA:27966]
Member: 7-carboxy-7-deazaguanine synthase (EC 4.3.99.3). Genes: queE (SAMN04488519_101229, A0A1I5ANR7)
  6-carboxy-5,6,7,8-tetrahydropterin + H(+) = 7-carboxy-7-carbaguanine + NH4(+) [RHEA:27974]
